Purine and Pyrimidine Biosynthesis in Neisseria gonorrhoeae FA 1090
Subsystem of EMBL GEMs Neisseria gonorrhoeae FA 1090, a genome-scale metabolic model of Neisseria gonorrhoeae FA 1090. It holds 21 reactions and 18 genes.
The model file names no subsystems; reactions are grouped by the subsystem or pathway that their identifiers have in BiGG, VMH, KEGG or MetaCyc, so a group may be only a fragment of its pathway.

reaction | equation | compartment | EC | gene rule | PMID
Adenylosuccinate synthase | L-Aspartate + GTP + IMP -> N6-(1,2-Dicarboxyethyl)-AMP + GDP + 2 H+ + Phosphate | cytosol | 6.3.4.4 | YP_207554.1 | -
Adenylsuccinate lyase | N6-(1,2-Dicarboxyethyl)-AMP <-> AMP + Fumarate | cytosol | 4.3.2.2 | YP_208744.1 | -
Adenylosuccinate lyase | (S)-2-[5-Amino-1-(5-phospho-D-ribosyl)imidazole-4-carboxamido]succinate <-> 5-Amino-1-(5-Phospho-D-ribosyl)imidazole-4-carboxamide + Fumarate | cytosol | 4.3.2.2 | YP_208744.1 | -
Phosphoribosylaminoimidazolecarboxamide formyltransferase | 10-Formyltetrahydrofolate + 5-Amino-1-(5-Phospho-D-ribosyl)imidazole-4-carboxamide <-> 5-Formamido-1-(5-phospho-D-ribosyl)imidazole-4-carboxamide + 5,6,7,8-Tetrahydrofolate | cytosol | 2.1.2.3 | YP_208518.1 | -
IMP cyclohydrolase | H2O + IMP <-> 5-Formamido-1-(5-phospho-D-ribosyl)imidazole-4-carboxamide | cytosol | 3.5.4.10 | YP_208518.1 | -
Phosphoribosylglycinamide formyltransferase | 10-Formyltetrahydrofolate + N1-(5-Phospho-D-ribosyl)glycinamide <-> N2-Formyl-N1-(5-phospho-D-ribosyl)glycinamide + H+ + 5,6,7,8-Tetrahydrofolate | cytosol | 2.1.2.2 | YP_208295.1 | -
Phosphoribosylformylglycinamidine synthase | ATP + N2-Formyl-N1-(5-phospho-D-ribosyl)glycinamide + L-Glutamine + H2O -> ADP + 2-(Formamido)-N1-(5-phospho-D-ribosyl)acetamidine + L-Glutamate + H+ + Phosphate | cytosol | 6.3.5.3 | YP_208255.1 | -
Phosphoribosylaminoimidazole synthase | ATP + 2-(Formamido)-N1-(5-phospho-D-ribosyl)acetamidine -> ADP + 5-amino-1-(5-phospho-D-ribosyl)imidazole + 2 H+ + Phosphate | cytosol | 6.3.3.1 | YP_207676.1 | -
Aspartate carbamoyltransferase | L-Aspartate + Carbamoyl phosphate -> N-Carbamoyl-L-aspartate + H+ + Phosphate | cytosol | 2.1.3.2 | YP_208909.1 or (YP_208908.1 and YP_208909.1) | -
Dihydroorotase | (S)-Dihydroorotate + H2O <-> N-Carbamoyl-L-aspartate + H+ | cytosol | 3.5.2.3 | YP_207418.1 | -
CTP synthase (glutamine) | ATP + L-Glutamine + H2O + UTP -> ADP + CTP + L-Glutamate + 2 H+ + Phosphate | cytosol | 6.3.4.2 | YP_208283.1 | -
Dihydoorotic acid dehydrogenase (quinone8) | (S)-Dihydroorotate + Ubiquinone-8 -> Orotate + Ubiquinol-8 | cytosol | - | YP_208794.1 | -
Orotate phosphoribosyltransferase | Orotidine 5'-phosphate + Diphosphate <-> Orotate + 5-Phospho-alpha-D-ribose 1-diphosphate | cytosol | 2.4.2.10 | YP_207210.1 | -
Glutamine phosphoribosyldiphosphate amidotransferase | L-Glutamine + H2O + 5-Phospho-alpha-D-ribose 1-diphosphate -> L-Glutamate + Diphosphate + 5-Phospho-beta-D-ribosylamine | cytosol | 2.4.2.14 | YP_207426.1 | -
Phosphoribosylglycinamide synthase | ATP + Glycine + 5-Phospho-beta-D-ribosylamine <-> ADP + N1-(5-Phospho-D-ribosyl)glycinamide + H+ + Phosphate | cytosol | 6.3.4.13 | YP_208963.1 | -
Dihydroorotic acid (menaquinone-8) | (S)-Dihydroorotate + Menaquinone 8 -> Menaquinol 8 + Orotate | cytosol | - | YP_208794.1 | -
Dihydoorotic acid dehydrogenase  irreversible | (S)-Dihydroorotate + O2 -> Hydrogen peroxide + Orotate | cytosol | 1.3.99.11 | YP_208794.1 | -
IMP dehydrogenase | H2O + IMP + NAD+ -> H+ + NADH + Xanthosine 5'-phosphate | cytosol | 1.1.1.205 | YP_207925.1 | -
GMP synthase | ATP + L-Glutamine + H2O + Xanthosine 5'-phosphate -> AMP + L-Glutamate + GMP + 2 H+ + Diphosphate | cytosol | 6.3.5.2 | YP_209170.1 | -
Orotidine-5'-phosphate decarboxylase | H+ + Orotidine 5'-phosphate -> CO2 + UMP | cytosol | 4.1.1.23 | YP_207557.1 | -
Phosphoribosylaminoimidazolesuccinocarboxamide synthase | 5-amino-1-(5-phospho-D-ribosyl)imidazole-4-carboxylate + L-Aspartate + ATP -> (S)-2-[5-Amino-1-(5-phospho-D-ribosyl)imidazole-4-carboxamido]succinate + ADP + H+ + Phosphate | cytosol | 6.3.2.6 | YP_207491.2 | -

Genes: YP_208744.1, YP_207554.1, YP_208518.1, YP_208909.1, YP_208908.1, YP_208283.1, YP_208794.1, YP_207418.1, YP_208295.1, YP_207426.1, YP_209170.1, YP_207925.1, YP_207557.1, YP_207210.1, YP_208963.1, YP_207676.1, YP_207491.2, YP_208255.1